Protein modification > acetylation > NatA N-terminal acetylase complex > auxiliary component NAA15
Selaginella moellendorffii, MapMan bin assignment (PLAZA 5.0)

Identifier: 18.2.1.2
Parent bin: Protein modification > acetylation > NatA N-terminal acetylase complex

Genes assigned to this bin (1):
- SMO364G0531
